Organism: Moorena producens 3L. Proteins placed by automatic annotation (unreviewed entries).

Sub-pathway: GDP-L-fucose from GDP-alpha-D-mannose
Step 2 of 2: GDP-L-fucose synthase (EC 1.1.1.271). Genes: fcl (LYNGBM3L_64300, F4Y1L0)
  GDP-beta-L-fucose + NADP(+) = GDP-4-dehydro-alpha-D-rhamnose + NADPH + H(+) [RHEA:18885]

Pathway: GDP-L-fucose biosynthesis via de novo pathway (nucleotide-sugar biosynthesis) in Moorena producens 3L.
